MapMan bin: Coenzyme metabolism > coenzyme A synthesis > phosphopantothenoylcysteine decarboxylase
Species: Cyanidioschyzon merolae
Database: MapMan bin assignment (Mercator4 X4, Ensembl Plants 39)
Identifier: 7.4.4
Parent bin: Coenzyme metabolism > coenzyme A synthesis

Genes assigned to this bin (1):
- CYME_CMO071C (unknown flavoprotein)
